# Ubiquinone and other terpenoid-quinone biosynthesis - Bifidobacterium coryneforme
KEGG pathway bcor00130
Organism: Bifidobacterium coryneforme (Prokaryotes > Bacteria > Actinomycetota > Bifidobacterium)
Derived from the reference map by orthology, which does not show that the pathway is active here.
Class: Metabolism > Metabolism of cofactors and vitamins

Reactions:
1,4-Dihydroxy-2-naphthoate + all-trans-Polyprenyl diphosphate => Demethylmenaquinol. all-trans-Polyprenyl diphosphate + 1,4-Dihydroxy-2-naphthoate <=> Demethylmenaquinol + Diphosphate + CO2 (R10757, EC 2.5.1.74). Catalysed by 1,4-dihydroxy-2-naphthoate polyprenyltransferase: BCOR_1106.
Phylloquinone => Phylloquinol. Phylloquinone + NADH + H+ <=> Phylloquinol + NAD+ (R03816, EC 1.6.5.2). Catalysed by NAD(P)H dehydrogenase (quinone): BCOR_0828.
Menaquinone => Menaquinol. Menaquinone + H+ + NADH <=> Menaquinol + NAD+ (R02964, EC 1.6.5.2). Catalysed by NAD(P)H dehydrogenase (quinone): BCOR_0828.
